Transport, Outer Membrane in Stenotrophomonas daejeonensis JCM 16244
Subsystem of EMBL GEMs Stenotrophomonas daejeonensis JCM 16244, a genome-scale metabolic model of Stenotrophomonas daejeonensis JCM 16244. It holds 23 reactions and 9 genes.
The model file names no subsystems; reactions are grouped by the subsystem or pathway that their identifiers have in BiGG, VMH, KEGG or MetaCyc, so a group may be only a fragment of its pathway.

reaction | equation | compartment | EC | gene rule | PMID
3_4DHBZt2: 3,4DHBZt2 | 3,4-Dihydroxybenzoate [extracellular space] <-> 3,4-Dihydroxybenzoate [periplasm] | several | - | WP_057641183.1 | -
3OXOADPt_ex: 3OXOADPt LPAREN ex RPAREN | 3-Oxoadipate [extracellular space] <-> 3-Oxoadipate [periplasm] | several | - | - | -
4HBZtex: 4-Hydroxybenzoate transport (extracellular) | 4-Hydroxybenzoate [extracellular space] <-> 4-Hydroxybenzoate [periplasm] | several | - | WP_057641057.1 | -
ASO4tex: Arsenate transporter (extracellular to periplasm) | Arsenate [extracellular space] <-> Arsenate [periplasm] | several | - | WP_057641057.1 | -
BTOHtex: Butanol transport via diffusion (extracellular to periplasm) | Butanol [extracellular space] <-> Butanol [periplasm] | several | - | WP_057641057.1 | -
BZtex: Benzoate transport via diffusion (extracellular to periplasm) | Benzoate [extracellular space] <-> Benzoate [periplasm] | several | - | WP_057641057.1 | -
CRO4tex: Cromate transport via diffusion (extracellular to periplasm) | Chromate [extracellular space] <-> Chromate [periplasm] | several | - | WP_057641057.1 | -
DDCAtexi: Fatty acid (dodecanoate) transport via facilitated irreversible diffusion (extracellular to periplasm) | Dodecanoate (n-C12:0) [extracellular space] -> Dodecanoate (n-C12:0) [periplasm] | several | - | WP_057640316.1 | -
FEENTERtonex: Fe-enterobactin transport via ton system (extracellular) | Fe-enterobactin [extracellular space] + H+ [periplasm] -> H+ [cytosol] + Fe-enterobactin [periplasm] | several | - | WP_057640107.1 and WP_057641709.1 and WP_057641710.1 | -
GUAtex: Guanine transport via diffusion (extracellular to periplasm) | Guanine [extracellular space] <-> Guanine [periplasm] | several | - | WP_057641057.1 | -
HDCAtexi: Hexadecanoate transport via facilitated irreversible diffusion (extracellular to periplasm) | Hexadecanoate (n-C16:0) [extracellular space] -> Hexadecanoate (n-C16:0) [periplasm] | several | - | WP_057640316.1 | -
HDCEAtexi: Hexadecenoate transport via facilitated irreversible diffusion (extracellular to periplasm) | Hexadecenoate (n-C16:1) [extracellular space] -> Hexadecenoate (n-C16:1) [periplasm] | several | - | WP_057640316.1 | -
IBTtex: Isobutyrate transport via diffusion (extracellular to periplasm) | Isobutyrate [extracellular space] <-> Isobutyrate [periplasm] | several | - | WP_057641057.1 | -
K2L4Atex: KDO(2)-lipid IV A transport via vector (periplasm to extracellular) | KDO(2)-lipid IV(A) [periplasm] -> KDO(2)-lipid IV(A) [extracellular space] | several | - | - | -
OCDCAtexi: Octadecanoate transport via facilitated irreversible diffusion (extracellular to periplasm) | Octadecanoate (n-C18:0) [extracellular space] -> Octadecanoate (n-C18:0) [periplasm] | several | - | WP_057640316.1 | -
OCDCEAtexi: Octadecenoate (n-C18:1) transport via facilitated irreversible diffusion (extracellular to periplasm) | Octadecenoate (n-C18:1) [extracellular space] -> Octadecenoate (n-C18:1) [periplasm] | several | - | WP_057640316.1 | -
TOLtex: Toluene  outer membrane porin transport | Toluene [extracellular space] <-> Toluene [periplasm] | several | - | WP_057641057.1 | -
TTDCAtexi: Tetradecanoate transport via facilitated irreversible diffusion (extracellular to periplasm) | Tetradecanoate (n-C14:0) [extracellular space] -> Tetradecanoate (n-C14:0) [periplasm] | several | - | WP_057640316.1 | -
TTDCEAtexi: Tetradecenoate transport via facilitated irreversible diffusion (extracellular to periplasm) | Tetradecenoate (n-C14:1) [extracellular space] -> Tetradecenoate (n-C14:1) [periplasm] | several | - | WP_057640316.1 | -
NOVBCNtex: Novobiocin transport via diffusion (extracellular to periplasm) | Novobiocin [extracellular space] <-> Novobiocin [periplasm] | several | - | none (spontaneous) | -
NOVBCNtpp: Novobiocin transport via TolC system | H+ [periplasm] + Novobiocin [periplasm] -> H+ [cytosol] + Novobiocin [extracellular space] | several | - | WP_057641376.1 and WP_057641377.1 and WP_057641927.1 | -
RFAMPtex: Rifampin transport via diffusion (extracellular to periplasm) | Rifampin [extracellular space] <-> Rifampin [periplasm] | several | - | none (spontaneous) | -
RFAMPtpp: Rifampin transport via TolC system | H+ [periplasm] + Rifampin [periplasm] -> H+ [cytosol] + Rifampin [extracellular space] | several | - | WP_057641376.1 and WP_057641377.1 and WP_057641927.1 | -

Genes: WP_057641183.1, WP_057641057.1, WP_057640316.1, WP_057640107.1, WP_057641709.1, WP_057641710.1, WP_057641376.1, WP_057641377.1, WP_057641927.1